One subsystem of EMBL GEMs Corynebacterium timonense 5401744, a genome-scale metabolic model of Corynebacterium timonense 5401744: 11 reactions and 9 genes.
The model file names no subsystems; reactions are grouped by the subsystem or pathway that their identifiers have in BiGG, VMH, KEGG or MetaCyc, so a group may be only a fragment of its pathway.

reaction | equation | compartment | EC | gene rule | PMID
Oxoglutarate dehydrogenase (dihydrolipoamide S-succinyltransferase) | CoA + S Succinyldihydrolipoamide → Succinyl-CoA + Dihydrolipoamide | cytosol | 2.3.1.61 | WP_040420651.1 | -
Fumarase | Fumarate + H2O ⇌ L-Malate | cytosol | 4.2.1.2 | WP_019194111.1 | -
Malate dehydrogenase | L-Malate + NAD+ ⇌ H+ + NADH + Oxaloacetate | cytosol | 1.1.1.37 | WP_019193302.1 | -
Citrate synthase | Acetyl-CoA + H2O + Oxaloacetate → Citrate + CoA + H+ | cytosol | 2.3.3.3 | WP_019194273.1 or WP_019194347.1 | -
ATP-Citrate lyase | ATP + Citrate + CoA → Acetyl-CoA + ADP + Oxaloacetate + Phosphate | cytosol | 4.1.3.6 | - | -
Aconitase | Citrate ⇌ Isocitrate | cytosol | 4.2.1.3 | WP_019194619.1 | -
Isocitrate dehydrogenase (NADP) | Isocitrate + NADP+ ⇌ 2-Oxoglutarate + CO2 + NADPH | cytosol | 1.1.1.42 | WP_019194326.1 | -
2 oxoglutarate decarboxylase | 2-Oxoglutarate + H+ → CO2 + Succinic semialdehyde | cytosol | 4.1.1.71 | WP_019194052.1 | -
Malate dehydrogenase (ubiquinone 8 as acceptor) | L-Malate + Ubiquinone-8 → Oxaloacetate + Ubiquinol-8 | cytosol | - | WP_019192980.1 | -
Malate dehydrogenase (menaquinone 8 as acceptor) | L-Malate + Menaquinone 8 → Menaquinol 8 + Oxaloacetate | cytosol | - | WP_019192980.1 | -
Succinate dehydrogenase | FADH2 + Fumarate → FAD + Succinate | cytosol | 1.3.5.1 | - | -

Genes: WP_019194619.1, WP_040420651.1, WP_019194273.1, WP_019194347.1, WP_019194111.1, WP_019194326.1, WP_019193302.1, WP_019192980.1, WP_019194052.1

Subsystem: Citric Acid Cycle